Organism: Glycine max
Source: MapMan bin assignment (MapMan store resource 533)

Genes assigned to this bin (2):
- LOC100811137 (protein BLISTER)
- LOC100817279 (protein BLISTER)

MapMan bin: Chromatin organisation > post-translational histone modification > histone methylation > lysine methylation > class-I histone methyltransferase activities > PRC2 histone methylation complex > associated protein factors > chromatin-silencing modulator (BLI)
Identifier: 12.3.1.1.2.1.2.3
Parent bin: Chromatin organisation > post-translational histone modification > histone methylation > lysine methylation > class-I histone methyltransferase activities > PRC2 histone methylation complex > associated protein factors
